Pathway: Exopolysaccharide biosynthesis - Corynebacterium faecale
KEGG pathway cfac00543
Organism: Corynebacterium faecale (Prokaryotes > Bacteria > Actinomycetota > Corynebacterium)
The steps and any description are KEGG's general ones. This genome's genes are matched to them by orthology.
Class: Metabolism > Glycan biosynthesis and metabolism

Extracellular polysaccharides or exopolysaccharides (EPS) are diverse macromolecules synthesized by microorganisms and secreted into the surrounding environment. Major parts of biofilms for bacterial communities are formed by exopolysaccharides, such as colonic acid, alginate, Psl polysaccharide, poly-N-acetyl-glucosamine and vibrio polysaccharide. Other examples of EPSs include amylovoran and stewartan in plant-pathogenic bacteria, as well as industrially used xanthan.

## Genes
* wecA (CFAEC_05780): Decaprenyl-phosphate N-acetylglucosaminephosphotransferase [K02851; EC 2.7.8.33, 2.7.8.35]
* cysE1 (CFAEC_05140): Serine acetyltransferase [K00640; EC 2.3.1.30]
* cysE2 (CFAEC_11175): Serine acetyltransferase [K00640; EC 2.3.1.30]
